Organism: Janthinobacterium violaceinigrum. Proteins placed by automatic annotation (unreviewed entries).

Member: acyl phosphate:glycerol-3-phosphate acyltransferase (EC 2.3.1.275). Genes: plsY (GCN75_04325, A0A6I1I5D2)
  an acyl phosphate + sn-glycerol 3-phosphate = a 1-acyl-sn-glycero-3-phosphate + phosphate [RHEA:34075]
Member: phosphate acyltransferase (EC 2.3.1.274). Genes: plsX (GCN75_21895, A0A6I1I5E4)
  a fatty acyl-[ACP] + phosphate = an acyl phosphate + holo-[ACP] [RHEA:42292]

Pathway: phospholipid metabolism (lipid metabolism) in Janthinobacterium violaceinigrum.
